Sulfur metabolism - Triticum dicoccoides (wild emmer wheat)
KEGG pathway tdc00920
Organism: Triticum dicoccoides (wild emmer wheat) (Eukaryotes > Plants > Monocots > Grass family)
The steps and any description are KEGG's general ones. This genome's genes are matched to them by orthology.
Class: Metabolism > Energy metabolism

Assimilatory sulfate reduction, plants, sulfate => H2S (module M00987, complete in this genome):
1. Sulfate <=> Adenylyl sulfate. ATP + Sulfate <=> Diphosphate + Adenylyl sulfate (R00529, EC 2.7.7.4). Catalysed by 3'-phosphoadenosine 5'-phosphosulfate synthase: 119303098, 119311775, 119352800, 119361844.
2. Adenylyl sulfate => Sulfite. AMP + Sulfite + Glutathione disulfide <=> Adenylyl sulfate + 2 Glutathione (R05717, EC 1.8.4.9). Catalysed by adenylyl-sulfate reductase (glutathione): 119354341, 119363511.
3. Sulfite <=> Hydrogen sulfide. Hydrogen sulfide + 6 Oxidized ferredoxin + 3 H2O <=> Sulfite + 6 Reduced ferredoxin + 6 H+ (R00859, EC 1.8.7.1). Catalysed by sulfite reductase (ferredoxin): 119285941, 119348900.

Cysteine biosynthesis, serine => cysteine (module M00021, complete in this genome):
1. L-Serine => O-Acetyl-L-serine. L-Serine + Acetyl-CoA <=> O-Acetyl-L-serine + CoA (R00586, EC 2.3.1.30). Catalysed by serine O-acetyltransferase: 119268982, 119276969, 119284794, 119288263, 119291369, 119291907, 119304015, 119349166.
2. O-Acetyl-L-serine + Hydrogen sulfide => L-Cysteine. O-Acetyl-L-serine + Hydrogen sulfide <=> L-Cysteine + Acetate (R00897, EC 2.5.1.47). Catalysed by cysteine synthase: 119267063, 119274878, 119284938, 119287716, 119287717, 119298844, 119307110, 119316687, 119325973, 119329954, 119329955, 119330164, 119359520, 119367846; L-3-cyanoalanine synthase/ cysteine synthase: 119302459, 119311137.

Further reactions:
* Adenylyl sulfate => 3'-Phosphoadenylyl sulfate. ATP + Adenylyl sulfate <=> ADP + 3'-Phosphoadenylyl sulfate (R00509, EC 2.7.1.25). Catalysed by adenylylsulfate kinase: 119271136, 119279285, 119279287, 119284826, 119291323, 119353946, 119363238; 3'-phosphoadenosine 5'-phosphosulfate synthase: 119303098, 119311775, 119352800, 119361844.
* Sulfate <=> Adenylyl sulfate. ADP + Sulfate <=> Orthophosphate + Adenylyl sulfate (R00530, EC 2.7.7.5). Catalysed by sulfate adenylyltransferase (ADP) / adenylylsulfatase: 119355892, 119365032.
* Adenylyl sulfate => Sulfate. Adenylyl sulfate + H2O <=> AMP + Sulfate (R00531, EC 3.6.2.1). Catalysed by sulfate adenylyltransferase (ADP) / adenylylsulfatase: 119355892, 119365032.
* 3'-Phosphoadenylyl sulfate => Adenylyl sulfate. 3'-Phosphoadenylyl sulfate + H2O <=> Adenylyl sulfate + Orthophosphate (R00508, EC 3.1.3.7). Catalysed by 3'(2'), 5'-bisphosphate nucleotidase: 119317222, 119318415, 119323978, 119324145, 119354156, 119363338; 3'(2'), 5'-bisphosphate nucleotidase / inositol polyphosphate 1-phosphatase: 119287732, 119300772, 119330960.
* Sulfite => Sulfate. Sulfite + Oxygen + H2O <=> Sulfate + Hydrogen peroxide (R00533, EC 1.8.3.1). Catalysed by sulfite oxidase: 119328606, 119335974.
* O-Succinyl-L-homoserine + Hydrogen sulfide => Succinate + L-Homocysteine. O-Succinyl-L-homoserine + Hydrogen sulfide <=> L-Homocysteine + Succinate (R01288, EC 2.5.1.48). Catalysed by cystathionine gamma-synthase: 119285889, 119296170, 119343815, 119344617, 119344680, 119345168, 119346144, 119347801, 119357507, 119367033, 119367034, 119367037, 119367040.
* S-Sulfanylglutathione => Sulfite. S-Sulfanylglutathione + Oxygen + H2O <=> Glutathione + Sulfite (R08678, EC 1.13.11.18). Catalysed by sulfur dioxygenase: 119268639, 119276492.
* Methanethiol => Hydrogen sulfide. Methanethiol + Oxygen + H2O <=> Hydrogen sulfide + Formaldehyde + Hydrogen peroxide (R01851, EC 1.8.3.4). Catalysed by methanethiol oxidase: 119270062, 119278110.
* Thiosulfate => Sulfite. Thiosulfate + Cyanide ion <=> Sulfite + Thiocyanate (R01931, EC 2.8.1.1). Catalysed by thiosulfate/3-mercaptopyruvate sulfurtransferase: 119299212, 119307503, 119315818, 119315821, 119323143, 119323144, 119355528, 119364683.

Modules complete in this genome:
* Cysteine biosynthesis, serine => cysteine (M00021)
* Assimilatory sulfate reduction, plants, sulfate => H2S (M00987)
